A KEGG organism pathway
Organism: Mycobacterium liflandii (Prokaryotes > Bacteria > Actinomycetota > Mycobacterium)
The steps and any description are KEGG's general ones. This genome's genes are matched to them by orthology.

## Genes
  rnc (MULP_01939): ribonuclease III Rnc [K03685; EC 3.1.26.3]
  orn (MULP_04107): oligoribonuclease Orn [K13288; EC 3.1.-.-]

This pathway is Ribosome biogenesis in eukaryotes - Mycobacterium liflandii.
KEGG pathway mli03008
Class: Genetic Information Processing > Translation
